# RNA processing > RNA surveillance > exosome complex > EXO9 core complex > component RRP45

Organism: Cucumis sativus L.
Source: MapMan bin assignment (PLAZA 5.0)

Genes assigned to this bin (1):
- CsaV3_1G042970

Identifier: 16.4.1.1.5
Parent bin: RNA processing > RNA surveillance > exosome complex > EXO9 core complex
